ZMIZ2: predicted functional interactions
Reactome functional interaction network. Organism: Homo sapiens.

- ZMIZ2 has a predicted functional interaction (classifier score) with CRX (0.91), ETV4 (0.91), PAX9 (0.91), PIAS1 (0.89), PIAS3 (0.96), PIAS4 (0.89), SOX15 (0.92), SOX7 (0.93), SP7 (0.91), SS18L1 (0.92), TP53 (0.88), ZMIZ1 (0.90).